Organism: Canis lupus familiaris
Source: Rat Genome Database Pathway Ontology annotations
Evidence codes: ISO sequence orthology

Genes annotated directly: ISO from SMPDB (8):
GALE, GALK1, GALT, GCK, PGM1, UGDH, UGP2, UXS1

Pathway: galactokinase deficiency pathway
A galactosemia resulting from defects in the galactokinase enzyme GALK1.
Identifier: PW:0002094
Synonyms: GALK deficiency pathway
Parent terms: is a galactosemias pathway
